Polyprenyl Metabolism in Azospirillum humicireducens SgZ 5
Subsystem of EMBL GEMs Azospirillum humicireducens SgZ 5, a genome-scale metabolic model of Azospirillum humicireducens SgZ 5. It holds 5 reactions and 2 genes.
The model file names no subsystems; reactions are grouped by the subsystem or pathway that their identifiers have in BiGG, VMH, KEGG or MetaCyc, so a group may be only a fragment of its pathway.

1. DCPDPS
   Farnesyl diphosphate + 7 Isopentenyl diphosphate => 7 Diphosphate + (E,E,E,E,E,E,E,Z,Z) Decaprenyl diphosphate  (cytosol)

2. UDPDPS2
   Isopentenyl diphosphate + (E,E,E,E,E,E,E,Z,Z) Decaprenyl diphosphate => Diphosphate + Undecaprenyl diphosphate  (cytosol)
   Genes: WP_063634335.1

3. Decaprenyl synthase, EC 2.5.1.91
   Farnesyl diphosphate + 7 Isopentenyl diphosphate => 7 Diphosphate + All trans Decaprenyl diphosphate  (cytosol)

4. Undecaprenyl-diphosphate synthase
   Isopentenyl diphosphate + All trans Decaprenyl diphosphate => Diphosphate + Undecaprenyl diphosphate  (cytosol)
   Genes: WP_063634335.1

5. 2C-methyl-D-erythritol 2,4 cyclodiphosphate dehydratase
   2-C-methyl-D-erythritol 2,4-cyclodiphosphate + H+ => 1-hydroxy-2-methyl-2-(E)-butenyl 4-diphosphate + H2O  (cytosol)
   Genes: WP_063635514.1

Genes: WP_063635514.1, WP_063634335.1